MapMan bin: Lipid metabolism > fatty acid biosynthesis > endoplasmic reticulum-localized fatty acid elongase (FAE) system > fatty acid elongation complex > condensing enzyme activities > 3-ketoacyl-CoA synthase (KCS)
Species: Lupinus albus
Database: MapMan bin assignment (PLAZA 5.0)
Identifier: 5.1.6.1.4.1
Parent bin: Lipid metabolism > fatty acid biosynthesis > endoplasmic reticulum-localized fatty acid elongase (FAE) system > fatty acid elongation complex > condensing enzyme activities

Genes assigned to this bin (28):
Lalb_Chr19g0127681, Lalb_Chr13g0302161, Lalb_Chr03g0036081, Lalb_Chr20g0123461, Lalb_Chr02g0140811, Lalb_Chr02g0143941, Lalb_Chr22g0350031, Lalb_Chr06g0168961, Lalb_Chr02g0146011, Lalb_Chr21g0312701, Lalb_Chr08g0244631, Lalb_Chr19g0138651, Lalb_Chr06g0164151, Lalb_Chr22g0361361, Lalb_Chr21g0311941, Lalb_Chr07g0178711, Lalb_Chr23g0268821, Lalb_Chr01g0002521, Lalb_Chr23g0275201, Lalb_Chr19g0137601, Lalb_Chr02g0149991, Lalb_Chr18g0059601, Lalb_Chr18g0044661, Lalb_Chr06g0166121, Lalb_Chr11g0063891,
Lalb_Chr08g0234901, Lalb_Chr15g0083431, Lalb_Chr21g0308951
